# Cell cycle organisation > mitosis and meiosis > meiotic recombination > meiotic crossover > RTR Holliday junction dissolution complex

Organism: Zoysia japonica ssp. nagirizaki
Source: MapMan bin assignment (PLAZA 5.0)

Cell cycle organisation > mitosis and meiosis > meiotic recombination > meiotic crossover > RTR Holliday junction dissolution complex > non-catalytic component RMI1 (1):
- Zjn_sc00090.1.g00650.1.cf.mkhc

Cell cycle organisation > mitosis and meiosis > meiotic recombination > meiotic crossover > RTR Holliday junction dissolution complex > non-catalytic accessory component RMI2 (1):
- Zjn_sc00013.1.g00480.1.sm.mkhc

Identifier: 13.3.5.5.3
Parent bin: Cell cycle organisation > mitosis and meiosis > meiotic recombination > meiotic crossover
Child terms with annotated genes: Cell cycle organisation > mitosis and meiosis > meiotic recombination > meiotic crossover > RTR Holliday junction dissolution complex > non-catalytic component RMI1 (1); Cell cycle organisation > mitosis and meiosis > meiotic recombination > meiotic crossover > RTR Holliday junction dissolution complex > non-catalytic accessory component RMI2 (1)
